A KEGG organism pathway
Organism: Actinidia eriantha (wild kiwifruit) (Eukaryotes > Plants > Eudicots > Actinidiaceae)
Genes are placed on KEGG's reference pathway by orthology. The organism may not use every step.

[Interactions and regulation (reference wiring, genes placed by orthology)]
  PEX1 is linked to PEX6 (relation type not given).
  130759681 [PEX7] is linked to 130755707 [PEX5] (relation type not given).
  130755707 [PEX5] is linked to 130750580 [PEX14] (relation type not given).
  130770991 [PEX13] is linked to 130750580 [PEX14] (relation type not given).

[Genes]
  130754115: isocitrate dehydrogenase [NADP]-like [K00031; EC 1.1.1.42]
  130759169: cytosolic isocitrate dehydrogenase [NADP]-like [K00031; EC 1.1.1.42]
  130778157: cytosolic isocitrate dehydrogenase [NADP] [K00031; EC 1.1.1.42]
  130784443: isocitrate dehydrogenase [NADP] [K00031; EC 1.1.1.42]
  130770040: xanthine dehydrogenase 1-like [K00106; EC 1.17.1.4, 1.17.3.2]
  130751978: acyl-coenzyme A oxidase 3, peroxisomal-like [K00232; EC 1.3.3.6]
  130753427: peroxisomal acyl-coenzyme A oxidase 1-like [K00232; EC 1.3.3.6]
  ACX2 (130769356): LOW QUALITY PROTEIN: acyl-coenzyme A oxidase 2, peroxisomal [K00232; EC 1.3.3.6]
  ACX4 (130782027): acyl-coenzyme A oxidase 4, peroxisomal isoform X1 [K00232; EC 1.3.3.6]
  130789298: acyl-coenzyme A oxidase 3, peroxisomal-like [K00232; EC 1.3.3.6]
  130757284: probable sarcosine oxidase [K00306; EC 1.5.3.1, 1.5.3.7]
  130794020: probable sarcosine oxidase [K00306; EC 1.5.3.1, 1.5.3.7]
  PAHX (130768645): phytanoyl-CoA dioxygenase [K00477; EC 1.14.11.18]
  130767840: serine--glyoxylate aminotransferase-like [K00830; EC 2.6.1.44, 2.6.1.45, 2.6.1.51]
  130770324: serine--glyoxylate aminotransferase-like [K00830; EC 2.6.1.44, 2.6.1.45, 2.6.1.51]
  130770838: serine--glyoxylate aminotransferase [K00830; EC 2.6.1.44, 2.6.1.45, 2.6.1.51]
  130783971: mevalonate kinase-like [K00869; EC 2.7.1.36]
  130795045: mevalonate kinase-like [K00869; EC 2.7.1.36]
  130753358: uncharacterized protein LOC130753358 [K01578; EC 4.1.1.9]
  130767017: hydroxymethylglutaryl-CoA lyase, mitochondrial-like [K01640; EC 4.1.3.4]
  130770457: hydroxymethylglutaryl-CoA lyase, mitochondrial-like [K01640; EC 4.1.3.4]
  130773066: hydroxymethylglutaryl-CoA lyase, mitochondrial-like [K01640; EC 4.1.3.4]
  130751032: long chain acyl-CoA synthetase 1-like [K01897; EC 6.2.1.3]
  130751920: long chain acyl-CoA synthetase 8-like [K01897; EC 6.2.1.3]
  130753426: long chain acyl-CoA synthetase 4-like isoform X1 [K01897; EC 6.2.1.3]
  LACS6 (130764003): long chain acyl-CoA synthetase 6, peroxisomal [K01897; EC 6.2.1.3]
  130765111: long chain acyl-CoA synthetase 4-like [K01897; EC 6.2.1.3]
  130765388: long chain acyl-CoA synthetase 4-like [K01897; EC 6.2.1.3]
  130767365: probable acyl-activating enzyme 16, chloroplastic [K01897; EC 6.2.1.3]
  130769768: long chain acyl-CoA synthetase 1-like [K01897; EC 6.2.1.3]
  130770199: long chain acyl-CoA synthetase 1-like isoform X1 [K01897; EC 6.2.1.3]
  130772854: long chain acyl-CoA synthetase 9, chloroplastic-like [K01897; EC 6.2.1.3]
  LACS2 (130778828): LOW QUALITY PROTEIN: probable CoA ligase CCL6 [K01897; EC 6.2.1.3]
  130783353: probable acyl-activating enzyme 16, chloroplastic isoform X1 [K01897; EC 6.2.1.3]
  130786912: long chain acyl-CoA synthetase 9, chloroplastic-like [K01897; EC 6.2.1.3]
  130789851: long chain acyl-CoA synthetase 8-like [K01897; EC 6.2.1.3]
  130795741: long chain acyl-CoA synthetase 6, peroxisomal-like isoform X1 [K01897; EC 6.2.1.3]
  130779769: nudix hydrolase 19, chloroplastic-like [K03426; EC 3.6.1.22]
  130784421: nudix hydrolase 19, chloroplastic-like isoform X1 [K03426; EC 3.6.1.22]
  130784428: nudix hydrolase 19, chloroplastic-like isoform X1 [K03426; EC 3.6.1.22]
  130758099: catalase isozyme 2-like isoform X1 [K03781; EC 1.11.1.6]
  130758905: catalase isozyme 1 [K03781; EC 1.11.1.6]
  130776004: catalase isozyme 2-like [K03781; EC 1.11.1.6]
  130776006: catalase-like [K03781; EC 1.11.1.6]
  130776007: catalase isozyme 1-like [K03781; EC 1.11.1.6]
  130778112: catalase isozyme 1-like [K03781; EC 1.11.1.6]
  130787851: catalase isozyme 1-like [K03781; EC 1.11.1.6]
  130762634: superoxide dismutase [Mn], mitochondrial-like [K04564; EC 1.15.1.1]
  FSD2 (130763796): superoxide dismutase [Fe], chloroplastic isoform X1 [K04564; EC 1.15.1.1]
  130764458: superoxide dismutase [Mn], mitochondrial [K04564; EC 1.15.1.1]
  FSD3 (130766019): superoxide dismutase [Fe] 3, chloroplastic [K04564; EC 1.15.1.1]
  130769864: superoxide dismutase [Mn], mitochondrial-like [K04564; EC 1.15.1.1]
  130763259: superoxide dismutase [Cu-Zn] 2-like isoform X1 [K04565; EC 1.15.1.1]
  CSD2 (130767495): superoxide dismutase [Cu-Zn], chloroplastic [K04565; EC 1.15.1.1]
  130770824: superoxide dismutase [Cu-Zn], chloroplastic-like [K04565; EC 1.15.1.1]
  130771275: superoxide dismutase [Cu-Zn] isoform X1 [K04565; EC 1.15.1.1]
  130775118: superoxide dismutase [Cu-Zn] [K04565; EC 1.15.1.1]
  CSD3 (130781182): superoxide dismutase [Cu-Zn] 2 isoform X1 [K04565; EC 1.15.1.1]
  130750015: 3-ketoacyl-CoA thiolase 2, peroxisomal-like [K07513; EC 2.3.1.16]
  130759669: 3-ketoacyl-CoA thiolase 2, peroxisomal [K07513; EC 2.3.1.16]
  130770736: 3-ketoacyl CoA thiolase 1, peroxisomal-like [K07513; EC 2.3.1.16]
  130795586: LOW QUALITY PROTEIN: tropinone reductase-like 3 [K11147; EC 1.1.-.-]
  130755138: glycolate oxidase 1-like isoform X1 [K11517; EC 1.1.3.15]
  130763166: glycolate oxidase 1 [K11517; EC 1.1.3.15]
  130778998: glycolate oxidase-like [K11517; EC 1.1.3.15]
  130788537: peroxisomal (S)-2-hydroxyacid oxidase GLO4-like [K11517; EC 1.1.3.15]
  130788538: peroxisomal (S)-2-hydroxyacid oxidase GLO4-like [K11517; EC 1.1.3.15]
  130788539: peroxisomal (S)-2-hydroxyacid oxidase GLO4-like [K11517; EC 1.1.3.15]
  130790140: glycolate oxidase 1-like [K11517; EC 1.1.3.15]
  130769124: 2-hydroxyacyl-CoA lyase [K12261; EC 4.1.2.63]
  DCI1 (130771526): delta(3,5)-Delta(2,4)-dienoyl-CoA isomerase, peroxisomal [K12663; EC 5.3.3.21]
  SDRB (130792575): peroxisomal 2,4-dienoyl-CoA reductase [(3E)-enoyl-CoA-producing] [K13237; EC 1.3.1.124]
  130782732: peroxisome biogenesis protein 16 isoform X1 [K13335]
  130763069: peroxisome biogenesis protein 3-2-like [K13336]
  PEX1 (130756671): peroxin-1 [K13338; EC 3.6.4.-]
  PEX6 (130762650): peroxin-6 [K13339; EC 3.6.4.-]
  130759681: peroxisome biogenesis protein 7-like [K13341]
  130755707: peroxisome biogenesis protein 5-like [K13342]
  130750580: peroxisomal membrane protein PEX14-like [K13343]
  130770991: peroxisomal membrane protein 13-like [K13344]
  PEX12 (130753523): peroxin-12 [K13345]
  PEX10 (130764717): peroxin-10 [K13346; EC 2.3.2.27]
  130756992: peroxisomal membrane protein PMP22 [K13347]
  130751634: protein sym-1 [K13348]
  130761118: uncharacterized protein LOC130761118 [K13348]
  130787968: uncharacterized protein LOC130787968 [K13348]
  130756547: peroxisomal adenine nucleotide carrier 1-like [K13354]
  PXN (130764492): peroxisomal nicotinamide adenine dinucleotide carrier isoform X1 [K13354]
  130780289: peroxisomal adenine nucleotide carrier 1-like [K13354]
  130787136: peroxisomal adenine nucleotide carrier 1-like [K13354]
  130754234: alcohol-forming fatty acyl-CoA reductase-like [K13356; EC 1.2.1.84]
  130760979: alcohol-forming fatty acyl-CoA reductase-like [K13356; EC 1.2.1.84]
  130767198: fatty acyl-CoA reductase 3-like isoform X1 [K13356; EC 1.2.1.84]
  130769654: alcohol-forming fatty acyl-CoA reductase-like [K13356; EC 1.2.1.84]
  130779336: fatty acyl-CoA reductase 2, chloroplastic-like [K13356; EC 1.2.1.84]
  MS2 (130781256): fatty acyl-CoA reductase 2, chloroplastic [K13356; EC 1.2.1.84]
  130785098: fatty acyl-CoA reductase 2, chloroplastic-like [K13356; EC 1.2.1.84]
  130769243: ABC transporter D family member 1 [K25819; EC 7.6.2.4]
  130777501: ABC transporter D family member 1-like isoform X1 [K25819; EC 7.6.2.4]
  130781387: ABC transporter D family member 1-like isoform X1 [K25819; EC 7.6.2.4]

Name of this pathway: Peroxisome - Actinidia eriantha (wild kiwifruit)
KEGG pathway aew04146
Class: Cellular Processes > Transport and catabolism
